# Actinobacillus pleuropneumoniae KG925

Carbohydrate-active enzymes of this genome, by CAZy family (locus or protein name [GenBank protein]).
Taxonomy ID: 715
Lineage: cellular organisms; Bacteria; Pseudomonadati; Pseudomonadota; Gammaproteobacteria; Pasteurellales; Pasteurellaceae; Actinobacillus
Glycoside Hydrolases (GH) in 13 proteins; GlycosylTransferases (GT) in 39 proteins; Carbohydrate Esterases (CE) in 3 proteins; Carbohydrate-Binding Modules (CBM) in 7 proteins

GH2 (1): ACQP47_04990 [XVO05632.1]
GH3 (1): ACQP47_05560 (NagZ) [XVO03797.1]
GH20 (1): ACQP47_05460 [XVO03779.1]
GH23 (3): ACQP47_08990 (MltC) [XVO04404.1]; ACQP47_06910 (MltF) [XVO04039.1]; ACQP47_03340 [XVO05325.1]
GH32 (1): ACQP47_10540 [XVO04687.1]
GH77 (1): ACQP47_06185 (MalQ) [XVO03912.1]
GH102 (1): ACQP47_04055 (MltA) [XVO05458.1]
GH103 (1): ACQP47_03115 [XVO05283.1]
GT2 (7): ACQP47_05130 [XVO03715.1]; ACQP47_09985 (PgaC) [XVO04583.1]; ACQP47_02185 [XVO05109.1]; ACQP47_09340 [XVO04470.1]; ACQP47_08145 [XVO04247.1]; ACQP47_05135 [XVO03716.1]; ACQP47_07475 [XVO04138.1]
GT4 (2): ACQP47_08415 [XVO04297.1]; ACQP47_07470 [XVO04137.1]
GT5 (1): ACQP47_01825 (GlgA) [XVO05041.1]
GT9 (5): ACQP47_02195 [XVO05111.1]; ACQP47_07170 (RfaC) [XVO04082.1]; ACQP47_04915 [XVO05618.1]; ACQP47_00965 [XVO04884.1]; ACQP47_07175 (WaaF) [XVO04083.1]
GT19 (1): ACQP47_00035 (LpxB) [XVO04706.1]
GT25 (2): ACQP47_05145 [XVO03718.1]; ACQP47_04920 [XVO05619.1]
GT26 (1): ACQP47_07960 (WecG) [XVO04216.1]
GT28 (1): ACQP47_00090 (MurG) [XVO04717.1]
GT30 (1): ACQP47_05660 (WaaA) [XVO05658.1]
GT32 (1): ACQP47_09680 [XVO04526.1]
GT35 (2): ACQP47_01830 [XVO05042.1]; ACQP47_06145 (GlgP) [XVO03904.1]
GT41 (1): ACQP47_08420 [XVO04298.1]
GT51 (3): ACQP47_01010 [XVO04893.1]; ACQP47_02495 (MtgA) [XVO05169.1]; ACQP47_09430 (MrcB) [XVO04484.1]
GT56 (1): ACQP47_07970 [XVO04218.1]
GT107+GT107 (1): ACQP47_08735 [XVO04356.1]
GT111 (1): ACQP47_07465 [XVO04136.1]
GT113 (1): ACQP47_07480 [XVO04139.1]
GT119 (2): ACQP47_08235 (RodA) [XVO04265.1]; ACQP47_00085 (FtsW) [XVO04716.1]
GT120 (1): ACQP47_07965 (WzyE) [XVO04217.1]
GT121 (1): ACQP47_05655 [XVO03815.1]
GT129 (1): ACQP47_05140 [XVO03717.1]
GT131 (1): ACQP47_07485 (fragment) [XVO04140.1]
GTnc (1): ACQP47_04925 [XVO05620.1]
CE4+GH153 (1): ACQP47_09980 (PgaB) [XVO04582.1]
CE9 (1): ACQP47_09080 (NagA) [XVO04418.1]
CE11 (1): ACQP47_00120 (LpxC) [XVO04723.1]
CBM13 (1): ACQP47_10105 [XVO04606.1]
CBM48+GH13 (2): ACQP47_01810 (GlgB) [XVO05038.1]; ACQP47_01815 (GlgX) [XVO05039.1]
CBM50 (4): ACQP47_07690 (LysM) [XVO04178.1]; ACQP47_10015 [XVO04589.1]; ACQP47_05680 [XVO03819.1]; ACQP47_10025 (NlpD) [XVO04591.1]